# Protein modification > cysteine disulfide formation > endoplasmic reticulum > protein disulfide isomerase (PDI-S)

Organism: Hordeum vulgare
Source: MapMan bin assignment (PLAZA 5.0)

Genes assigned to this bin (1):
- Horvu_MOREX_1H01G149500

Identifier: 18.12.1.6
Parent bin: Protein modification > cysteine disulfide formation > endoplasmic reticulum
